One subsystem of EMBL GEMs Thorsellia anophelis DSM 18579, a genome-scale metabolic model of Thorsellia anophelis DSM 18579: 8 reactions and 4 genes.
The model file names no subsystems; reactions are grouped by the subsystem or pathway that their identifiers have in BiGG, VMH, KEGG or MetaCyc, so a group may be only a fragment of its pathway.

1. D Lysine2 oxoglutarate aminotransferase
   2-Oxoglutarate + D-Lysine ⇌ D-Glutamate + 6-Amino-2-oxohexanoate  (cytosol)
   Genes: WP_093316479.1

2. D Lysinepyruvate aminotransferase
   Pyruvate + D-Lysine ⇌ D-Alanine + 6-Amino-2-oxohexanoate  (cytosol)
   Genes: WP_093316479.1

3. Lysine oxygenase, EC 1.13.12.2
   L-Lysine + O2 → CO2 + H+ + H2O + 5-Aminopentanamide  (cytosol)

4. APENTAMAH, EC 3.5.1.30
   H2O + 5-Aminopentanamide → 5-Aminopentanoate + Ammonia  (cytosol)

5. 5-aminopentanoate:2-oxoglutarate aminotransferase, EC 2.6.1.48
   2-Oxoglutarate + 5-Aminopentanoate ⇌ L-Glutamate + 5-Oxopentanoate  (cytosol)

6. Glutarate-semialdehyde:NAD+ oxidoreductase, EC 1.2.1.20
   H2O + NAD+ + 5-Oxopentanoate → 2 H+ + NADH + Glutarate  (cytosol)
   Genes: WP_093319728.1 or WP_093319776.1

7. Glutaryl-CoA synthetase, EC 6.2.1.6
   ATP + CoA + Glutarate → ADP + Phosphate + Glutaryl-CoA  (cytosol)
   Genes: WP_093321536.1

8. Glutaryl-CoA dehydrogenase (citosol), EC 1.3.99.7
   FAD + H+ + Glutaryl-CoA → Crotonoyl-CoA + CO2 + FADH2  (cytosol)

Genes: WP_093316479.1, WP_093321536.1, WP_093319728.1, WP_093319776.1

Subsystem: Lysine metabolism